CDP-diacylglycerol biosynthesis in Naumannella cuiyingiana

Class: Phospholipid metabolism. Proteins placed by automatic annotation (unreviewed entries).

Sub-pathway: CDP-diacylglycerol from sn-glycerol 3-phosphate
Step 3 of 3: phosphatidate cytidylyltransferase (EC 2.7.7.41). Genes: GGQ54_002777 (A0A7Z0IM53)
  a 1,2-diacyl-sn-glycero-3-phosphate + CTP + H(+) = a CDP-1,2-diacyl-sn-glycerol + diphosphate [RHEA:16229]
